Vancomycin resistance - Protaetiibacter intestinalis
KEGG pathway lyd01502
Organism: Protaetiibacter intestinalis (Prokaryotes > Bacteria > Actinomycetota > Protaetiibacter)
Projected from a reference pathway through KEGG orthologs, so not all of it need apply to this organism.
Class: Human Diseases > Drug resistance: antimicrobial

## Genes
  D7I47_02715: D-alanine--D-alanine ligase [K01921; EC 6.3.2.4]
  D7I47_05820: D-alanine--D-alanine ligase [K01921; EC 6.3.2.4]
  D7I47_09850: D-alanine--D-alanine ligase [K01921; EC 6.3.2.4]
  alr (D7I47_02710): alanine racemase [K01775; EC 5.1.1.1]
  alr (D7I47_04115): alanine racemase [K01775; EC 5.1.1.1]
  D7I47_13510: alanine racemase [K01775; EC 5.1.1.1]
  D7I47_13515: alanine racemase [K01775; EC 5.1.1.1]
  D7I47_13725: UDP-N-acetylmuramoyl-tripeptide--D-alanyl-D-alanine ligase [K01929; EC 6.3.2.10]
  D7I47_13720: phospho-N-acetylmuramoyl-pentapeptide-transferase [K01000; EC 2.7.8.13]
  D7I47_12080: glycosyl transferase family 28 [K02563; EC 2.4.1.227]
  D7I47_13705: UDP-N-acetylglucosamine--N-acetylmuramyl-(pentapeptide) pyrophosphoryl-undecaprenol N-acetylglucosamine transferase [K02563; EC 2.4.1.227]
  D7I47_10965: D-alanyl-D-alanine carboxypeptidase family protein [K07260; EC 3.4.17.14]
